A KEGG organism pathway
Organism: Phaenicophaeus curvirostris (chestnut-breasted malkoha) (Eukaryotes > Animals > Birds > other Neoaves)
The steps and any description are KEGG's general ones. This genome's genes are matched to them by orthology.
Only part of this genome's gene assignments is listed here.

[Interactions and regulation (reference wiring, genes placed by orthology)]
- NFS1 activates MOCS3.
- URM1 activates MOCS3.
- MOCS2 binds MOCS3.

[Genes]
- MOCS2 (138733376): molybdopterin synthase catalytic subunit [K03635; EC 2.8.1.12]
- NFS1 (138728665): cysteine desulfurase [K04487; EC 2.8.1.7]
- MOCS3 (138728516): adenylyltransferase and sulfurtransferase [K11996; EC 2.7.7.80, 2.8.1.11]
- URM1 (138729096): ubiquitin related modifier 1 [K12161]

The pathway described above: Sulfur relay system - Phaenicophaeus curvirostris (chestnut-breasted malkoha)
KEGG pathway pcur04122
Class: Genetic Information Processing > Folding, sorting and degradation

Ubiquitin and ubiquitin-like proteins (Ubls) are signalling messengers that control many cellular functions, such as cell proliferation, apoptosis, and DNA repair. It is suggested that Ub-protein modification evolved from prokaryotic sulfurtransfer systems. Molybdenum cofactor (Moco) and thiamin are sulfur-containing cofactors whose biosynthesis includes a key sulfur transfer step that uses unique sulfur carrier proteins, MoaD and ThiS. Ubiquitin, MoaD, and ThiS are all structurally related proteins whose C-termini are activated through adenylation by homologous E1-like enzymes. s2T biosynthesis may share similar chemistry with Moco and thiamin synthesis. In Saccharomyces cerevisiae, Urm1 and Uba4 function as part of a ubl protein conjugation system, though they have sequence homology to bacterial sulfur-transfer enzymes and the ability to function in sulfur transfer.
